One subsystem of AGORA2 Clostridiales sp 1 7 47FAA, a genome-scale metabolic model of Clostridiales sp 1 7 47FAA, version 2.01: 4 reactions and 10 genes.

1. methylisocitrate lyase, EC 4.1.3.30
   (2S,3R)-3-hydroxybutane-1,2,3-tricarboxylate <-> Pyruvate + Succinate  (cytosol)
   Genes: 457421.5.peg.221 or 457421.5.peg.5608

2. 2-Oxobutanoate formate lyase, EC 2.3.1.54
   2-Oxobutanoate + CoA -> Formate + Propanoyl-CoA  (cytosol)
   Genes: (457421.5.peg.1761 and 457421.5.peg.1762) or 457421.5.peg.2270 or 457421.5.peg.311

3. Phosphate acetyltransferase, EC 2.3.1.8
   phosphate + Propanoyl-CoA -> CoA + Propanoyl phosphate  (cytosol)
   Genes: 457421.5.peg.2486 or 457421.5.peg.5396

4. Propionate kinase, EC 2.7.2.1
   ADP + Propanoyl phosphate <-> ATP + Propionate  (cytosol)
   Genes: 457421.5.peg.5395 or 457421.5.peg.5443

Genes: 457421.5.peg.221, 457421.5.peg.5608, 457421.5.peg.1761, 457421.5.peg.1762, 457421.5.peg.2270, 457421.5.peg.311, 457421.5.peg.5395, 457421.5.peg.5443, 457421.5.peg.2486, 457421.5.peg.5396

Subsystem: Propanoate metabolism